Organism: Streptacidiphilus jiangxiensis. Proteins placed by automatic annotation (unreviewed entries).

Sub-pathway: 4-amino-2-methyl-5-diphosphomethylpyrimidine from 5-amino-1-(5-phospho-D-ribosyl)imidazole
Step 2 of 3: hydroxymethylpyrimidine kinase (EC 2.7.1.49); phosphooxymethylpyrimidine kinase (EC 2.7.4.7). Genes: SAMN05414137_12544 (A0A1H7XUX4)
  4-amino-5-hydroxymethyl-2-methylpyrimidine + ATP = 4-amino-2-methyl-5-(phosphooxymethyl)pyrimidine + ADP + H(+) [RHEA:23096]
  4-amino-2-methyl-5-(phosphooxymethyl)pyrimidine + ATP = 4-amino-2-methyl-5-(diphosphooxymethyl)pyrimidine + ADP [RHEA:19893]

Sub-pathway: thiamine phosphate from 4-amino-2-methyl-5-diphosphomethylpyrimidine and 4-methyl-5-(2-phosphoethyl)-thiazole
Step 1 of 1: thiamine phosphate synthase (EC 2.5.1.3). Genes: thiE (SAMN05414137_112139, A0A1H7SPP4)
  2-(2-carboxy-4-methylthiazol-5-yl)ethyl phosphate + 4-amino-2-methyl-5-(diphosphooxymethyl)pyrimidine + 2 H(+) = thiamine phosphate + CO2 + diphosphate [RHEA:47848]
  2-[(2R,5Z)-2-carboxy-4-methylthiazol-5(2H)-ylidene]ethyl phosphate + 4-amino-2-methyl-5-(diphosphooxymethyl)pyrimidine + 2 H(+) = thiamine phosphate + CO2 + diphosphate [RHEA:47844]
  4-methyl-5-(2-phosphooxyethyl)-thiazole + 4-amino-2-methyl-5-(diphosphooxymethyl)pyrimidine + H(+) = thiamine phosphate + diphosphate [RHEA:22328]

Sub-pathway: thiamine diphosphate from thiamine phosphate
Step 1 of 1: thiamine-phosphate kinase (EC 2.7.4.16). Genes: thiL (SAMN05414137_12542, A0A1H7XSN8)
  thiamine phosphate + ATP = thiamine diphosphate + ADP [RHEA:15913]

Not placed at a step:
Member: glycine oxidase (EC 1.4.3.19). Genes: SAMN05414137_112152 (A0A1H7SQK1)
  glycine + O2 + H2O = glyoxylate + H2O2 + NH4(+) [RHEA:11532]
Member: phosphomethylpyrimidine synthase (EC 4.1.99.17). Genes: thiC (SAMN05414137_103179, A0A1H7J7I5)
  5-amino-1-(5-phospho-beta-D-ribosyl)imidazole + S-adenosyl-L-methionine = 4-amino-2-methyl-5-(phosphooxymethyl)pyrimidine + CO + 5'-deoxyadenosine + formate + L-methionine + 3 H(+) [RHEA:24840]
Member: thiazole synthase (EC 2.8.1.10). Genes: thiG (SAMN05414137_112154, A0A1H7SS39)
  [ThiS sulfur-carrier protein]-C-terminal-Gly-aminoethanethioate + 2-iminoacetate + 1-deoxy-D-xylulose 5-phosphate = [ThiS sulfur-carrier protein]-C-terminal Gly-Gly + 2-[(2R,5Z)-2-carboxy-4-methylthiazol-5(2H)-ylidene]ethyl phosphate + 2 H2O + H(+) [RHEA:26297]
Member: aminopyrimidine aminohydrolase (EC 3.5.99.2). Genes: SAMN05414137_12817 (A0A1H7YDD1)
  4-amino-5-aminomethyl-2-methylpyrimidine + H2O = 4-amino-5-hydroxymethyl-2-methylpyrimidine + NH4(+) [RHEA:31799]
  thiamine + H2O = 5-(2-hydroxyethyl)-4-methylthiazole + 4-amino-5-hydroxymethyl-2-methylpyrimidine + H(+) [RHEA:17509]

Pathway: thiamine diphosphate biosynthesis (cofactor biosynthesis) in Streptacidiphilus jiangxiensis.
